Ribosome 50S subunit in Dissulfurimicrobium hydrothermale Sh68

Genome GCF_022026155.1 (Other_Bacteria); 32 of 33 orthologous groups present.

- RplA, Ribosomal protein L1 (COG0081): LGS26_RS04305 (WP_237889534.1, 232 aa)
- RplB, Ribosomal protein L2 (COG0090): LGS26_RS03550 (WP_237889269.1, 274 aa)
- RplC, Ribosomal protein L3 (COG0087): LGS26_RS03535 (WP_237889266.1, 209 aa)
- RplD, Ribosomal protein L4 (COG0088): LGS26_RS03540 (WP_237889267.1, 207 aa)
- RplE, Ribosomal protein L5 (COG0094): LGS26_RS03595 (WP_237889277.1, 179 aa)
- RplF, Ribosomal protein L6P/L9E (COG0097): LGS26_RS03610 (WP_237889280.1, 184 aa)
- RplI, Ribosomal protein L9 (COG0359): LGS26_RS03710 (WP_237889297.1, 149 aa)
- RplJ, Ribosomal protein L10 (COG0244): LGS26_RS04310 (WP_237889535.1, 171 aa)
- RplK, Ribosomal protein L11 (COG0080): LGS26_RS04300 (WP_237889532.1, 141 aa)
- RplL, Ribosomal protein L7/L12 (COG0222): LGS26_RS04315 (WP_237889537.1, 130 aa)
- RplM, Ribosomal protein L13 (COG0102): LGS26_RS02625 (WP_237889113.1, 145 aa)
- RplN, Ribosomal protein L14 (COG0093): LGS26_RS03585 (WP_237889275.1, 122 aa)
- RplO, Ribosomal protein L15 (COG0200): LGS26_RS03625 (WP_237889842.1, 153 aa)
- RplP, Ribosomal protein L16/L10AE (COG0197): LGS26_RS03570 (WP_237889273.1, 138 aa)
- RplQ, Ribosomal protein L17 (COG0203): LGS26_RS03670 (WP_237889289.1, 169 aa)
- RplR, Ribosomal protein L18 (COG0256): LGS26_RS03615 (WP_237889281.1, 126 aa)
- RplS, Ribosomal protein L19 (COG0335): LGS26_RS08040 (WP_237888366.1, 115 aa)
- RplT, Ribosomal protein L20 (COG0292): LGS26_RS00460 (WP_237888739.1, 116 aa)
- RplU, Ribosomal protein L21 (COG0261): LGS26_RS01275 (WP_237888869.1, 103 aa)
- RplV, Ribosomal protein L22 (COG0091): LGS26_RS03560 (WP_237889271.1, 110 aa)
- RplW, Ribosomal protein L23 (COG0089): LGS26_RS03545 (WP_237889268.1, 96 aa)
- RplX, Ribosomal protein L24 (COG0198): LGS26_RS03590 (WP_237889276.1, 110 aa)
- RplY, Ribosomal protein L25 (general stress protein Ctc) (COG1825): LGS26_RS04140 (WP_237889442.1, 216 aa)
- RpmA, Ribosomal protein L27 (COG0211): LGS26_RS01280 (WP_237888870.1, 84 aa)
- RpmB, Ribosomal protein L28 (COG0227): LGS26_RS02190 (WP_237889032.1, 64 aa)
- RpmC, Ribosomal protein L29 (COG0255): LGS26_RS03575 (WP_237889840.1, 62 aa)
- RpmE, Ribosomal protein L31 (COG0254): LGS26_RS09345 (WP_237888600.1, 69 aa)
- RpmF, Ribosomal protein L32 (COG0333): LGS26_RS04865 (WP_237889758.1, 61 aa)
- RpmG, Ribosomal protein L33 (COG0267): LGS26_RS04280 (WP_237889520.1, 49 aa)
- RpmH, Ribosomal protein L34 (COG0230): LGS26_RS04505 (WP_237889648.1, 44 aa)
- RpmI, Ribosomal protein L35 (COG0291): LGS26_RS00455 (WP_237888738.1, 65 aa)
- RpmJ, Ribosomal protein L36 (COG0257): LGS26_RS03645 (WP_237889284.1, 37 aa)
Not found in this genome: RpmD (COG1841)
